Organism: Musa acuminata
Source: MapMan bin assignment (PLAZA 5.0)

Genes assigned to this bin (2):
- Ma08_g00210
- Ma05_g07680

MapMan bin: Protein homeostasis > ubiquitin-proteasome system > ubiquitin-fold protein conjugation > SUMO conjugation (sumoylation) > SUMO activating E1 heterodimer > large component SAE2
Identifier: 19.2.2.2.2.2
Parent bin: Protein homeostasis > ubiquitin-proteasome system > ubiquitin-fold protein conjugation > SUMO conjugation (sumoylation) > SUMO activating E1 heterodimer
